Glutathione biosynthesis in Pseudidiomarina piscicola

Class: Sulfur metabolism. Proteins placed by automatic annotation (unreviewed entries).

Sub-pathway: glutathione from L-cysteine and L-glutamate
Step 1 of 2: glutamate--cysteine ligase (EC 6.3.2.2). Genes: gshA (PSI9734_00933, A0A6S6WR35)
  L-cysteine + L-glutamate + ATP = gamma-L-glutamyl-L-cysteine + ADP + phosphate + H(+) [RHEA:13285]
Step 2 of 2: glutathione synthase (EC 6.3.2.3). Genes: gshB (PSI9734_02010, A0A6Y9WJL0)
  gamma-L-glutamyl-L-cysteine + glycine + ATP = glutathione + ADP + phosphate + H(+) [RHEA:13557]
